# Chromatin organisation > nucleosome remodeling > SWI/SNF chromatin remodeling complexes > BAF-type modules > component BRD

Organism: Chenopodium quinoa
Source: MapMan bin assignment (MapMan store resource 546)

Genes assigned to this bin (6):
- aur62010168-ra
- aur62013169-ra
- aur62015795-ra
- aur62020421-ra
- aur62035129-ra
- aur62040819-ra

Identifier: 12.4.1.2.2
Parent bin: Chromatin organisation > nucleosome remodeling > SWI/SNF chromatin remodeling complexes > BAF-type modules
